Protoporphyrin-IX biosynthesis in Acinetobacter amyesii

Class: Porphyrin-containing compound metabolism. Proteins placed by automatic annotation (unreviewed entries).

Sub-pathway: 5-aminolevulinate from L-glutamyl-tRNA(Glu)
Step 1 of 2: glutamyl-tRNA reductase (EC 1.2.1.70). Genes: hemA (B1202_14730, A0A1T1GRA6)
  (S)-4-amino-5-oxopentanoate + tRNA(Glu) + NADP(+) = L-glutamyl-tRNA(Glu) + NADPH + H(+) [RHEA:12344]
Step 2 of 2: glutamate-1-semialdehyde 2,1-aminomutase (EC 5.4.3.8). Genes: hemL (B1202_01770, A0A1T1H6D9)
  (S)-4-amino-5-oxopentanoate = 5-aminolevulinate [RHEA:14265]

Sub-pathway: coproporphyrinogen-III from 5-aminolevulinate
Step 1 of 4: porphobilinogen synthase (EC 4.2.1.24). Genes: B1202_07880 (A0A1T1H1J0)
  2 5-aminolevulinate = porphobilinogen + 2 H2O + H(+) [RHEA:24064]
Step 2 of 4: hydroxymethylbilane synthase (EC 2.5.1.61). Genes: hemC (B1202_10050, A0A1T1GWI2)
  4 porphobilinogen + H2O = hydroxymethylbilane + 4 NH4(+) [RHEA:13185]
Step 3 of 4: uroporphyrinogen-III synthase (EC 4.2.1.75). Genes: B1202_10045 (A0A1T1GVZ9)
  hydroxymethylbilane = uroporphyrinogen III + H2O [RHEA:18965]
Step 4 of 4: uroporphyrinogen decarboxylase (EC 4.1.1.37). Genes: hemE (B1202_09095, A0A1T1GYE2)
  uroporphyrinogen III + 4 H(+) = coproporphyrinogen III + 4 CO2 [RHEA:19865]

Sub-pathway: protoporphyrinogen-IX from coproporphyrinogen-III (AdoMet route)
Step 1 of 1: coproporphyrinogen dehydrogenase (EC 1.3.98.3). Genes: B1202_04040 (A0A1T1H550)
  coproporphyrinogen III + 2 S-adenosyl-L-methionine = protoporphyrinogen IX + 2 5'-deoxyadenosine + 2 L-methionine + 2 CO2 [RHEA:15425]

Sub-pathway: protoporphyrinogen-IX from coproporphyrinogen-III (O2 route)
Step 1 of 1: coproporphyrinogen oxidase (EC 1.3.3.3). Genes: hemF (B1202_04045, A0A1T1H4L8)
  coproporphyrinogen III + O2 + 2 H(+) = protoporphyrinogen IX + 2 CO2 + 2 H2O [RHEA:18257]

Sub-pathway: protoporphyrin-IX from protoporphyrinogen-IX
Step 1 of 1. Genes: B1202_08090 (A0A1T1H151)
  protoporphyrinogen IX + 3 A = protoporphyrin IX + 3 AH2 [RHEA:62000]
